Organism: Pisum sativum
Source: MapMan bin assignment (PLAZA 5.0)

ATPase component (1):
Psat1g085760

Component (1):
Psat6g170280

MapMan bin: Cell cycle organisation > mitosis and meiosis > meiotic recombination > meiotic crossover > FIGL1-FLIP meiotic crossover regulator complex
Identifier: 13.3.5.5.5
Parent bin: Cell cycle organisation > mitosis and meiosis > meiotic recombination > meiotic crossover
Child terms with annotated genes: Cell cycle organisation > mitosis and meiosis > meiotic recombination > meiotic crossover > FIGL1-FLIP meiotic crossover regulator complex > ATPase component FIGL1 (1); Cell cycle organisation > mitosis and meiosis > meiotic recombination > meiotic crossover > FIGL1-FLIP meiotic crossover regulator complex > component FLIP (1)
